# Lipoic acid metabolism - Gymnogyps californianus (California condor)
KEGG pathway gcl00785
Organism: Gymnogyps californianus (California condor) (Eukaryotes > Animals > Birds > Accipitriformes)
The steps and any description are KEGG's general ones. This genome's genes are matched to them by orthology.
Class: Metabolism > Metabolism of cofactors and vitamins

[Pyruvate oxidation, pyruvate => acetyl-CoA (module M00307, complete in this genome)]
1) Pyruvate + Thiamin diphosphate => 2-(alpha-Hydroxyethyl)thiamine diphosphate. Pyruvate + Thiamin diphosphate <=> 2-(alpha-Hydroxyethyl)thiamine diphosphate + CO2 (R00014, EC 1.2.4.1). Catalysed by pyruvate dehydrogenase E1 component subunit alpha: PDHA1 (127029548); pyruvate dehydrogenase E1 component subunit beta: PDHB (127021751).
2) 2-(alpha-Hydroxyethyl)thiamine diphosphate + Enzyme N6-(lipoyl)lysine <=> [Dihydrolipoyllysine-residue acetyltransferase] S-acetyldihydrolipoyllysine + Thiamin diphosphate (R03270, EC 1.2.4.1). Catalysed by pyruvate dehydrogenase E1 component subunit alpha: PDHA1; pyruvate dehydrogenase E1 component subunit beta: PDHB.
3) [Dihydrolipoyllysine-residue acetyltransferase] S-acetyldihydrolipoyllysine => Acetyl-CoA + Enzyme N6-(dihydrolipoyl)lysine. Acetyl-CoA + Enzyme N6-(dihydrolipoyl)lysine <=> CoA + [Dihydrolipoyllysine-residue acetyltransferase] S-acetyldihydrolipoyllysine (R02569, EC 2.3.1.12). Catalysed by pyruvate dehydrogenase E2 component (dihydrolipoyllysine-residue acetyltransferase): DLAT (127025837).
* Alternative to steps 1-3: Pyruvate => Acetyl-CoA. Pyruvate + CoA + NAD+ <=> Acetyl-CoA + CO2 + NADH + H+ (R00209, EC 1.2.1.104). Catalysed by pyruvate dehydrogenase E1 component subunit alpha: PDHA1; pyruvate dehydrogenase E1 component subunit beta: PDHB; dihydrolipoyl dehydrogenase: DLD (127029585); pyruvate dehydrogenase E2 component (dihydrolipoyllysine-residue acetyltransferase): DLAT.
4) Enzyme N6-(dihydrolipoyl)lysine <=> Enzyme N6-(lipoyl)lysine. Enzyme N6-(dihydrolipoyl)lysine + NAD+ <=> Enzyme N6-(lipoyl)lysine + NADH + H+ (R07618, EC 1.8.1.4). Catalysed by dihydrolipoyl dehydrogenase: DLD.

[Glycine cleavage system (module M00621, complete in this genome)]
1) Glycine + Lipoylprotein <=> [Protein]-S8-aminomethyldihydrolipoyllysine + CO2 (R03425, EC 1.4.4.2). Catalysed by glycine cleavage system P protein (glycine dehydrogenase): GLDC (127027545).
2) [Protein]-S8-aminomethyldihydrolipoyllysine + Tetrahydrofolate <=> Dihydrolipoylprotein + 5,10-Methylenetetrahydrofolate + Ammonia (R04125, EC 2.1.2.10). Catalysed by glycine cleavage system T protein (aminomethyltransferase): AMT (127021609).
3) Dihydrolipoylprotein <=> Lipoylprotein. Dihydrolipoylprotein + NAD+ <=> Lipoylprotein + NADH + H+ (R03815, EC 1.8.1.4). Catalysed by dihydrolipoyl dehydrogenase: DLD.
4) From the substrate of step 2: Glycine + Tetrahydrofolate => Ammonia + 5,10-Methylenetetrahydrofolate. Glycine + Tetrahydrofolate + NAD+ <=> 5,10-Methylenetetrahydrofolate + Ammonia + CO2 + NADH + H+ (R01221, EC 1.4.1.27). Catalysed by glycine cleavage system P protein (glycine dehydrogenase): GLDC; dihydrolipoyl dehydrogenase: DLD; glycine cleavage system T protein (aminomethyltransferase): AMT; glycine cleavage system H protein: GCSH (127021329).

[Lipoic acid biosynthesis, animals and bacteria, octanoyl-ACP => dihydrolipoyl-H => dihydrolipoyl-E2 (module M00883, complete in this genome)]
1) Octanoyl-[acp] => [Glycine cleavage system H]-N6-octanoyl-L-lysine. Octanoyl-[acp] + Glycine cleavage system H <=> [Glycine cleavage system H]-N6-octanoyl-L-lysine + Acyl-carrier protein (R12428, EC 2.3.1.181). Catalysed by lipoyl(octanoyl) transferase 2: LIPT2 (127023249).
2) [Glycine cleavage system H]-N6-octanoyl-L-lysine => Dihydrolipoylprotein. [Glycine cleavage system H]-N6-octanoyl-L-lysine + [Fe-S] cluster scaffold protein carrying a [4Fe-4S]2+ cluster + 2 S-Adenosyl-L-methionine + 2 Reduced [2Fe-2S] ferredoxin + 8 H+ <=> Dihydrolipoylprotein + [Fe-S] cluster scaffold protein + 2 Hydrogen sulfide + 4 Fe2+ + 2 L-Methionine + 2 5'-Deoxyadenosine + 2 Oxidized [2Fe-2S] ferredoxin (R12424, EC 2.8.1.8). Catalysed by lipoyl synthase: LIAS (127015392).
3) Dihydrolipoylprotein => Enzyme N6-(dihydrolipoyl)lysine. Dihydrolipoylprotein + Lipoyl-carrier protein E2 <=> Glycine cleavage system H + Enzyme N6-(dihydrolipoyl)lysine (R12432, EC 2.3.1.204). Catalysed by lipoyltransferase 1: LIPT1 (127025036).

[Lipoic acid biosynthesis, plants and bacteria, octanoyl-ACP => dihydrolipoyl-E2/H (module M00881, partly present)]
1) Octanoyl-[acp] => [Lipoyl-carrier protein E2]-N6-octanoyl-L-lysine. Octanoyl-[acp] + Lipoyl-carrier protein E2 <=> [Lipoyl-carrier protein E2]-N6-octanoyl-L-lysine + Acyl-carrier protein (R12427, EC 2.3.1.181). Catalysed by lipoyltransferase 1: LIPT1.
2) [Lipoyl-carrier protein E2]-N6-octanoyl-L-lysine => Enzyme N6-(dihydrolipoyl)lysine. [Lipoyl-carrier protein E2]-N6-octanoyl-L-lysine + [Fe-S] cluster scaffold protein carrying a [4Fe-4S]2+ cluster + 2 S-Adenosyl-L-methionine + 2 Reduced [2Fe-2S] ferredoxin + 8 H+ <=> Enzyme N6-(dihydrolipoyl)lysine + [Fe-S] cluster scaffold protein + 2 Hydrogen sulfide + 4 Fe2+ + 2 L-Methionine + 2 5'-Deoxyadenosine + 2 Oxidized [2Fe-2S] ferredoxin (R12423, EC 2.8.1.8). Catalysed by lipoyl synthase: LIAS.
3) From the substrate of step 1: Octanoyl-[acp] => [Glycine cleavage system H]-N6-octanoyl-L-lysine. Reaction R12428 (LIPT2), as in step 1 of module M00883.
4) [Glycine cleavage system H]-N6-octanoyl-L-lysine => Dihydrolipoylprotein. Reaction R12424 (LIAS), as in step 2 of module M00883.

[Further reactions]
* Links Enzyme N6-(dihydrolipoyl)lysine + 2-Methylpropanoyl-CoA and [Dihydrolipoyllysine-residue (2-methylpropanoyl)transferase] S-(2-methylpropanoyl)dihydrolipoyllysine. 2-Methylpropanoyl-CoA + Enzyme N6-(dihydrolipoyl)lysine <=> CoA + [Dihydrolipoyllysine-residue (2-methylpropanoyl)transferase] S-(2-methylpropanoyl)dihydrolipoyllysine (R02662, EC 2.3.1.168). Catalysed by 2-oxoisovalerate dehydrogenase E2 component (dihydrolipoyl transacylase): DBT (127018935).
* Links Enzyme N6-(dihydrolipoyl)lysine + (S)-2-Methylbutanoyl-CoA and [Dihydrolipoyllysine-residue (2-methylpropanoyl)transferase] S-(2-methylbutanoyl)dihydrolipoyllysine. (S)-2-Methylbutanoyl-CoA + Enzyme N6-(dihydrolipoyl)lysine <=> CoA + [Dihydrolipoyllysine-residue (2-methylpropanoyl)transferase] S-(2-methylbutanoyl)dihydrolipoyllysine (R03174, EC 2.3.1.168). Catalysed by 2-oxoisovalerate dehydrogenase E2 component (dihydrolipoyl transacylase): DBT.
* Links Enzyme N6-(dihydrolipoyl)lysine + 3-Methylbutanoyl-CoA and [Dihydrolipoyllysine-residue (2-methylpropanoyl)transferase] S-(3-methylbutanoyl)dihydrolipoyllysine. 3-Methylbutanoyl-CoA + Enzyme N6-(dihydrolipoyl)lysine <=> CoA + [Dihydrolipoyllysine-residue (2-methylpropanoyl)transferase] S-(3-methylbutanoyl)dihydrolipoyllysine (R04097, EC 2.3.1.168). Catalysed by 2-oxoisovalerate dehydrogenase E2 component (dihydrolipoyl transacylase): DBT.
* 2-Oxoglutarate + Thiamin diphosphate => 3-Carboxy-1-hydroxypropyl-ThPP. 2-Oxoglutarate + Thiamin diphosphate <=> 3-Carboxy-1-hydroxypropyl-ThPP + CO2 (R00621, EC 1.2.4.2). Catalysed by 2-oxoglutarate dehydrogenase E1 component: OGDHL (127017558), OGDH (127025406).
* 3-Carboxy-1-hydroxypropyl-ThPP + Enzyme N6-(lipoyl)lysine <=> [Dihydrolipoyllysine-residue succinyltransferase] S-succinyldihydrolipoyllysine + Thiamin diphosphate (R03316, EC 1.2.4.2). Catalysed by 2-oxoglutarate dehydrogenase E1 component: OGDHL, OGDH.
* Links Thiamin diphosphate + 3-Methyl-2-oxobutanoic acid and 2-Methyl-1-hydroxypropyl-ThPP. 3-Methyl-2-oxobutanoic acid + Thiamin diphosphate <=> 2-Methyl-1-hydroxypropyl-ThPP + CO2 (R07599, EC 1.2.4.4). Catalysed by 2-oxoisovalerate dehydrogenase E1 component subunit alpha: BCKDHA (127028060); 2-oxoisovalerate dehydrogenase E1 component subunit beta: BCKDHB (127014965).
* Links 2-Methyl-1-hydroxypropyl-ThPP + Enzyme N6-(lipoyl)lysine and Thiamin diphosphate + [Dihydrolipoyllysine-residue (2-methylpropanoyl)transferase] S-(2-methylpropanoyl)dihydrolipoyllysine. 2-Methyl-1-hydroxypropyl-ThPP + Enzyme N6-(lipoyl)lysine <=> [Dihydrolipoyllysine-residue (2-methylpropanoyl)transferase] S-(2-methylpropanoyl)dihydrolipoyllysine + Thiamin diphosphate (R07600, EC 1.2.4.4). Catalysed by 2-oxoisovalerate dehydrogenase E1 component subunit alpha: BCKDHA; 2-oxoisovalerate dehydrogenase E1 component subunit beta: BCKDHB.
* Links Thiamin diphosphate + 4-Methyl-2-oxopentanoate and 3-Methyl-1-hydroxybutyl-ThPP. 4-Methyl-2-oxopentanoate + Thiamin diphosphate <=> 3-Methyl-1-hydroxybutyl-ThPP + CO2 (R07601, EC 1.2.4.4). Catalysed by 2-oxoisovalerate dehydrogenase E1 component subunit alpha: BCKDHA; 2-oxoisovalerate dehydrogenase E1 component subunit beta: BCKDHB.
* Links 3-Methyl-1-hydroxybutyl-ThPP + Enzyme N6-(lipoyl)lysine and Thiamin diphosphate + [Dihydrolipoyllysine-residue (2-methylpropanoyl)transferase] S-(3-methylbutanoyl)dihydrolipoyllysine. 3-Methyl-1-hydroxybutyl-ThPP + Enzyme N6-(lipoyl)lysine <=> [Dihydrolipoyllysine-residue (2-methylpropanoyl)transferase] S-(3-methylbutanoyl)dihydrolipoyllysine + Thiamin diphosphate (R07602, EC 1.2.4.4). Catalysed by 2-oxoisovalerate dehydrogenase E1 component subunit alpha: BCKDHA; 2-oxoisovalerate dehydrogenase E1 component subunit beta: BCKDHB.
* Links Thiamin diphosphate + (S)-3-Methyl-2-oxopentanoic acid and 2-Methyl-1-hydroxybutyl-ThPP. (S)-3-Methyl-2-oxopentanoic acid + Thiamin diphosphate <=> 2-Methyl-1-hydroxybutyl-ThPP + CO2 (R07603, EC 1.2.4.4). Catalysed by 2-oxoisovalerate dehydrogenase E1 component subunit alpha: BCKDHA; 2-oxoisovalerate dehydrogenase E1 component subunit beta: BCKDHB.
* Links 2-Methyl-1-hydroxybutyl-ThPP + Enzyme N6-(lipoyl)lysine and Thiamin diphosphate + [Dihydrolipoyllysine-residue (2-methylpropanoyl)transferase] S-(2-methylbutanoyl)dihydrolipoyllysine. 2-Methyl-1-hydroxybutyl-ThPP + Enzyme N6-(lipoyl)lysine <=> [Dihydrolipoyllysine-residue (2-methylpropanoyl)transferase] S-(2-methylbutanoyl)dihydrolipoyllysine + Thiamin diphosphate (R07604, EC 1.2.4.4). Catalysed by 2-oxoisovalerate dehydrogenase E1 component subunit alpha: BCKDHA; 2-oxoisovalerate dehydrogenase E1 component subunit beta: BCKDHB.
* Thiamin diphosphate + 2-Oxoadipate => 4-Carboxy-1-hydroxybutyryl-ThPP. 2-Oxoadipate + Thiamin diphosphate <=> 4-Carboxy-1-hydroxybutyryl-ThPP + CO2 (R13166, EC 1.2.4.-). Catalysed by 2-oxoadipate dehydrogenase E1 component: DHTKD1 (127017884).
* 4-Carboxy-1-hydroxybutyryl-ThPP + Enzyme N6-(lipoyl)lysine <=> [Dihydrolipoyllysine-residue succinyltransferase] S-glutaryldihydrolipoyllysine + Thiamin diphosphate (R13167, EC 1.2.4.-). Catalysed by 2-oxoadipate dehydrogenase E1 component: DHTKD1.
* [Dihydrolipoyllysine-residue succinyltransferase] S-glutaryldihydrolipoyllysine => Enzyme N6-(dihydrolipoyl)lysine + Glutaryl-CoA. Glutaryl-CoA + Enzyme N6-(dihydrolipoyl)lysine <=> CoA + [Dihydrolipoyllysine-residue succinyltransferase] S-glutaryldihydrolipoyllysine (R02571, EC 2.3.1.61). Catalysed by 2-oxoglutarate dehydrogenase E2 component (dihydrolipoamide succinyltransferase): DLST (127016933).
* [Dihydrolipoyllysine-residue succinyltransferase] S-succinyldihydrolipoyllysine => Succinyl-CoA + Enzyme N6-(dihydrolipoyl)lysine. Succinyl-CoA + Enzyme N6-(dihydrolipoyl)lysine <=> CoA + [Dihydrolipoyllysine-residue succinyltransferase] S-succinyldihydrolipoyllysine (R02570, EC 2.3.1.61). Catalysed by 2-oxoglutarate dehydrogenase E2 component (dihydrolipoamide succinyltransferase): DLST.
* Lipoyl-AMP => Enzyme N6-(lipoyl)lysine. Lipoyl-AMP + Lipoyl-carrier protein E2 <=> Enzyme N6-(lipoyl)lysine + AMP (R12450). Catalysed by lipoyltransferase 1: LIPT1.

[Modules complete in this genome]
* Glycine cleavage system (M00621)
* Pyruvate oxidation, pyruvate => acetyl-CoA (M00307)
* Lipoic acid biosynthesis, eukaryotes, octanoyl-ACP => dihydrolipoyl-H (M00882)
* Lipoic acid biosynthesis, animals and bacteria, octanoyl-ACP => dihydrolipoyl-H => dihydrolipoyl-E2 (M00883)
